Organism: Physcomitrium patens
Source: MapMan bin assignment (MapMan 3, cosmoss V1.6)

Genes assigned to this bin (5):
Pp1s54_118V6.1, Pp1s8_131V6.2, Pp1s197_67V6.1, Pp1s8_131V6.1, Pp1s55_266V6.1

MapMan bin: secondary metabolism > isoprenoids > mevalonate pathway > geranyl diphosphate synthase
Identifier: 16.1.2.8
Parent bin: secondary metabolism > isoprenoids > mevalonate pathway
